Path2Models BMID000000140726: Atrazine degradation
Organism: Thalassiosira pseudonana CCMP1335
1 reaction and 1 gene.
The model assigns no subsystems; reactions are grouped by the KEGG pathway of their KEGG reaction, so a group may be only a fragment of its pathway. Arrows are two-way because the pipeline did not curate directions.

reaction | equation | compartment | EC | gene rule | PMID
MNXR5297_i: Urea amidohydrolase | 2 H(+) + urea + H2O <-> CO(2) + 2 NH4(+) | intracellular | 3.5.1.5 | URE [THAPSDRAFT_30193] | -